Organism: Desulfurobacterium thermolithotrophum DSM 11699, genome GCF_000191045.1 (Aquificota); 2 of 3 orthologous groups of one pathway present.

- ThrB, Homoserine kinase (COG0083; EC 2.7.1.39): DESTER_RS07880 (WP_013639109.1, 297 aa)
- ThrC, Threonine synthase (COG0498; EC 4.2.3.1): DESTER_RS00105 (WP_013637642.1, 353 aa)
Not found in this genome: SrkA (COG2334)

Pathway or system: Threonine biosynthesis.
